Glycolysis / Gluconeogenesis - Anseongella ginsenosidimutans
KEGG pathway agd00010
Organism: Anseongella ginsenosidimutans (Prokaryotes > Bacteria > Bacteroidota > Anseongella)
Genes are placed on KEGG's reference pathway by orthology. The organism may not use every step.
Class: Metabolism > Carbohydrate metabolism

## Glycolysis (Embden-Meyerhof pathway), glucose => pyruvate (module M00001, complete in this genome)
1. alpha-D-Glucose => alpha-D-Glucose 6-phosphate. ATP + alpha-D-Glucose <=> ADP + alpha-D-Glucose 6-phosphate (R01786, EC 2.7.1.2). Catalysed by glucokinase: FRZ59_12785.
2. alpha-D-Glucose 6-phosphate <=> D-Fructose 6-phosphate (R13199, EC 5.3.1.9). Catalysed by glucose/mannose-6-phosphate isomerase: FRZ59_07000.
3. D-Fructose 6-phosphate => D-Fructose 1,6-bisphosphate. ATP + D-Fructose 6-phosphate <=> ADP + D-Fructose 1,6-bisphosphate (R00756, EC 2.7.1.11). Catalysed by 6-phosphofructokinase 1: pfkA (FRZ59_06695), pfkA (FRZ59_00335).
4. D-Fructose 1,6-bisphosphate <=> Glycerone phosphate + D-Glyceraldehyde 3-phosphate (R01068, EC 4.1.2.13). Catalysed by fructose-bisphosphate aldolase, class II: fbaA (FRZ59_13140); fructose-bisphosphate aldolase, class I: FRZ59_13150.
5. Glycerone phosphate <=> D-Glyceraldehyde 3-phosphate. D-Glyceraldehyde 3-phosphate <=> Glycerone phosphate (R01015, EC 5.3.1.1). Catalysed by triosephosphate isomerase (TIM): FRZ59_10375.
6. D-Glyceraldehyde 3-phosphate <=> 3-Phospho-D-glyceroyl phosphate. D-Glyceraldehyde 3-phosphate + Orthophosphate + NAD+ <=> 3-Phospho-D-glyceroyl phosphate + NADH + H+ (R01061, EC 1.2.1.12). Catalysed by glyceraldehyde 3-phosphate dehydrogenase (phosphorylating): gap (FRZ59_00340), gap (FRZ59_11070).
7. 3-Phospho-D-glyceroyl phosphate <=> 3-Phospho-D-glycerate. ATP + 3-Phospho-D-glycerate <=> ADP + 3-Phospho-D-glyceroyl phosphate (R01512, EC 2.7.2.3). Catalysed by phosphoglycerate kinase: FRZ59_11075.
8. 3-Phospho-D-glycerate <=> 2-Phospho-D-glycerate. 2-Phospho-D-glycerate <=> 3-Phospho-D-glycerate (R01518, EC 5.4.2.12). Catalysed by 2,3-bisphosphoglycerate-independent phosphoglycerate mutase: FRZ59_13675.
9. 2-Phospho-D-glycerate <=> Phosphoenolpyruvate. 2-Phospho-D-glycerate <=> Phosphoenolpyruvate + H2O (R00658, EC 4.2.1.11). Catalysed by enolase 1/2/3: FRZ59_17445.
10. Phosphoenolpyruvate => Pyruvate. ATP + Pyruvate <=> ADP + Phosphoenolpyruvate (R00200, EC 2.7.1.40). Catalysed by pyruvate kinase: pyk (FRZ59_06585).

## Pyruvate oxidation, pyruvate => acetyl-CoA (module M00307, complete in this genome)
1. Pyruvate + Thiamin diphosphate => 2-(alpha-Hydroxyethyl)thiamine diphosphate. Pyruvate + Thiamin diphosphate <=> 2-(alpha-Hydroxyethyl)thiamine diphosphate + CO2 (R00014, EC 1.2.4.1). Catalysed by pyruvate dehydrogenase E1 component subunit alpha: pdhA (FRZ59_03690); pyruvate dehydrogenase E1 component subunit beta: FRZ59_06535.
2. 2-(alpha-Hydroxyethyl)thiamine diphosphate + Enzyme N6-(lipoyl)lysine <=> [Dihydrolipoyllysine-residue acetyltransferase] S-acetyldihydrolipoyllysine + Thiamin diphosphate (R03270, EC 1.2.4.1). Catalysed by pyruvate dehydrogenase E1 component subunit alpha: pdhA; pyruvate dehydrogenase E1 component subunit beta: FRZ59_06535.
3. [Dihydrolipoyllysine-residue acetyltransferase] S-acetyldihydrolipoyllysine <=> Acetyl-CoA + Enzyme N6-(dihydrolipoyl)lysine. Acetyl-CoA + Enzyme N6-(dihydrolipoyl)lysine <=> CoA + [Dihydrolipoyllysine-residue acetyltransferase] S-acetyldihydrolipoyllysine (R02569, EC 2.3.1.12). Catalysed by pyruvate dehydrogenase E2 component (dihydrolipoyllysine-residue acetyltransferase): FRZ59_03685.
- Alternative to steps 1-3: Pyruvate => Acetyl-CoA. Pyruvate + CoA + NAD+ <=> Acetyl-CoA + CO2 + NADH + H+ (R00209, EC 1.2.1.104). Catalysed by pyruvate dehydrogenase E1 component subunit alpha: pdhA; pyruvate dehydrogenase E1 component subunit beta: FRZ59_06535; dihydrolipoyl dehydrogenase: lpdA (FRZ59_08050), lpdA (FRZ59_14380); pyruvate dehydrogenase E2 component (dihydrolipoyllysine-residue acetyltransferase): FRZ59_03685.
4. Enzyme N6-(dihydrolipoyl)lysine <=> Enzyme N6-(lipoyl)lysine. Enzyme N6-(dihydrolipoyl)lysine + NAD+ <=> Enzyme N6-(lipoyl)lysine + NADH + H+ (R07618, EC 1.8.1.4). Catalysed by dihydrolipoyl dehydrogenase: lpdA.

## Further reactions
- D-Fructose 1,6-bisphosphate => D-Fructose 6-phosphate. D-Fructose 1,6-bisphosphate + H2O <=> D-Fructose 6-phosphate + Orthophosphate (R00762, EC 3.1.3.11). Catalysed by fructose-1,6-bisphosphatase I: FRZ59_15815.
- alpha-D-Glucose <=> beta-D-Glucose (R01602, EC 5.1.3.3). Catalysed by aldose 1-epimerase: FRZ59_09685, FRZ59_05230.
- beta-D-Glucose => beta-D-Glucose 6-phosphate. ATP + beta-D-Glucose <=> ADP + beta-D-Glucose 6-phosphate (R01600, EC 2.7.1.2). Catalysed by glucokinase: FRZ59_12785.
- alpha-D-Glucose 6-phosphate <=> beta-D-Glucose 6-phosphate (R02739, EC 5.3.1.9). Catalysed by glucose/mannose-6-phosphate isomerase: FRZ59_07000.
- alpha-D-Glucose 6-phosphate <=> beta-D-Fructose 6-phosphate (R02740, EC 5.3.1.9). Catalysed by glucose/mannose-6-phosphate isomerase: FRZ59_07000.
- Acetate => Acetyl-CoA. ATP + Acetate + CoA <=> AMP + Diphosphate + Acetyl-CoA (R00235, EC 6.2.1.1). Catalysed by acetyl-CoA synthetase: acs (FRZ59_09365).
- D-Glucose 1-phosphate => alpha-D-Glucose. D-Glucose 1-phosphate + H2O <=> alpha-D-Glucose + Orthophosphate (R00947, EC 3.1.3.10). Catalysed by glucose-1-phosphatase: FRZ59_10335.

## Modules complete in this genome
- Glycolysis, core module involving three-carbon compounds (M00002)
- Glycolysis (Embden-Meyerhof pathway), glucose => pyruvate (M00001)
- Pyruvate oxidation, pyruvate => acetyl-CoA (M00307)
